# Integrated stress response (ISR) signaling pathway - Rhodanobacter denitrificans
KEGG pathway rhd04156
Organism: Rhodanobacter denitrificans (Prokaryotes > Bacteria > other Gammaproteobacteria > Rhodanobacter)
Genes are placed on KEGG's reference pathway by orthology. The organism may not use every step.
Class: Cellular Processes > Cell growth and death

Genes:
- R2APBS1_2655: molecular chaperone of HSP90 family [K04079]
- R2APBS1_0222: tRNA-Met [K14230]
- R2APBS1_1473: tRNA-Met [K14230]
- R2APBS1_3820: tRNA-Met [K14230]
- R2APBS1_1823: chaperone protein DnaK [K04043]
- R2APBS1_0347: chaperonin GroL [K04077; EC 5.6.1.7]
